A KEGG organism pathway
Organism: Arcticibacterium luteifluviistationis (Prokaryotes > Bacteria > Bacteroidota > Arcticibacterium)
Genes are placed on KEGG's reference pathway by orthology. The organism may not use every step.

Reaction sequence 1 (genes listed for only part of it)
Step 1: L-Glutamate => N-Acetyl-L-glutamate. Reaction R00259. No gene is listed for this step.
Step 2: N-Acetyl-L-glutamate => N-Acetyl-L-glutamate 5-phosphate. ATP + N-Acetyl-L-glutamate <=> ADP + N-Acetyl-L-glutamate 5-phosphate (R02649, EC 2.7.2.8). Catalysed by acetylglutamate kinase: argB (DJ013_07190).
Step 3: N-Acetyl-L-glutamate 5-phosphate => N-Acetyl-L-glutamate 5-semialdehyde. N-Acetyl-L-glutamate 5-semialdehyde + Orthophosphate + NADP+ <=> N-Acetyl-L-glutamate 5-phosphate + NADPH + H+ (R03443, EC 1.2.1.38). Catalysed by N-acetyl-gamma-glutamyl-phosphate reductase: DJ013_17520.
Step 4: N-Acetyl-L-glutamate 5-semialdehyde => N-Acetylornithine. N-Acetylornithine + 2-Oxoglutarate <=> N-Acetyl-L-glutamate 5-semialdehyde + L-Glutamate (R02283, EC 2.6.1.11). Catalysed by acetylornithine/N-succinyldiaminopimelate aminotransferase: DJ013_17525.
Step 5: N-Acetylornithine + Carbamoyl phosphate => N-Acetyl-L-citrulline. Reaction R07245. No gene is listed for this step.
Step 6: N-Acetyl-L-citrulline => L-Citrulline. N-Acetyl-L-citrulline + H2O <=> Acetate + L-Citrulline (R09107, EC 3.5.1.16). Catalysed by acetylornithine deacetylase: DJ013_07195.
Step 7: L-Citrulline + L-Aspartate => N-(L-Arginino)succinate. ATP + L-Citrulline + L-Aspartate <=> AMP + Diphosphate + N-(L-Arginino)succinate (R01954, EC 6.3.4.5). Catalysed by argininosuccinate synthase: DJ013_00045.
Step 8: N-(L-Arginino)succinate => L-Arginine + Fumarate. N-(L-Arginino)succinate <=> Fumarate + L-Arginine (R01086, EC 4.3.2.1). Catalysed by argininosuccinate lyase: argH (DJ013_14080).

Reaction sequence 2 (genes listed for only part of it)
Step 1: Ammonia => L-Glutamine. ATP + L-Glutamate + Ammonia <=> ADP + Orthophosphate + L-Glutamine (R00253, EC 6.3.1.2). Catalysed by glutamine synthetase: DJ013_01990.
Step 2: L-Glutamine => Carbamoyl phosphate. 2 ATP + L-Glutamine + HCO3- + H2O <=> 2 ADP + Orthophosphate + L-Glutamate + Carbamoyl phosphate (R00575, EC 6.3.5.5). Catalysed by carbamoyl-phosphate synthase large subunit: DJ013_04900; carbamoyl-phosphate synthase small subunit: DJ013_10700.
Step 3: Carbamoyl phosphate => L-Citrulline. Reaction R01398. No gene is listed for this step.
Step 4: L-Citrulline => N-(L-Arginino)succinate. Reaction R01954 (DJ013_00045), as in step 7 of reaction sequence 1.
Step 5: N-(L-Arginino)succinate => L-Arginine. Reaction R01086 (argH), as in step 8 of reaction sequence 1.
Step 6: L-Arginine => CO2 + Ammonia. Reaction R13308. No gene is listed for this step.

Further reactions
* N-Acetylornithine => L-Ornithine. N-Acetylornithine + H2O <=> Acetate + L-Ornithine (R00669, EC 3.5.1.16). Catalysed by acetylornithine deacetylase: DJ013_07195.
* L-Glutamate <=> Ammonia. L-Glutamate + NADP+ + H2O <=> 2-Oxoglutarate + Ammonia + NADPH + H+ (R00248, EC 1.4.1.4). Catalysed by glutamate dehydrogenase (NADP+): DJ013_19060.
* L-Arginine <=> L-Citrulline. L-Arginine + H2O <=> L-Citrulline + Ammonia (R00552, EC 3.5.3.6). Catalysed by arginine deiminase: DJ013_00965.
* L-Glutamine => Ammonia. L-Glutamine + H2O <=> L-Glutamate + Ammonia (R00256, EC 3.5.1.2, 6.3.5.5). Catalysed by glutaminase: DJ013_13875; carbamoyl-phosphate synthase large subunit: DJ013_04900; carbamoyl-phosphate synthase small subunit: DJ013_10700.
* 2-Oxoglutarate => L-Glutamate. L-Alanine + 2-Oxoglutarate <=> Pyruvate + L-Glutamate (R00258, EC 2.6.1.2). Catalysed by alanine-synthesizing transaminase: DJ013_03015.
* 2-Oxoglutarate => L-Glutamate. L-Aspartate + 2-Oxoglutarate <=> Oxaloacetate + L-Glutamate (R00355, EC 2.6.1.1). Catalysed by aspartate aminotransferase: DJ013_15660.

Compounds on the reference map, across all species
CO2; Ammonia; L-Glutamate; 2-Oxoglutarate; L-Aspartate; L-Arginine; L-Glutamine; L-Ornithine; Urea; Fumarate; Carbamoyl phosphate; L-Citrulline; N-Acetylornithine; N-Acetyl-L-glutamate; Urea-1-carboxylate; N-Acetyl-L-glutamate 5-semialdehyde; N-(L-Arginino)succinate; N-Acetyl-L-glutamate 5-phosphate; N-Acetyl-L-citrulline; LysW-L-glutamate; LysW-L-glutamyl 5-phosphate; LysW-L-glutamate 5-semialdehyde; LysW-L-ornithine

This pathway is Arginine biosynthesis - Arcticibacterium luteifluviistationis.
KEGG pathway als00220
Class: Metabolism > Amino acid metabolism

Related pathways
* Citrate cycle (TCA cycle); Pyrimidine metabolism; Alanine, aspartate and glutamate metabolism; Arginine and proline metabolism; D-Amino acid metabolism; Nitrogen metabolism
